A KEGG organism pathway
Organism: Pelodiscus sinensis (Chinese soft-shelled turtle) (Eukaryotes > Animals > Reptiles > Testudines)
Derived from the reference map by orthology, which does not show that the pathway is active here.

[Interactions and regulation (reference wiring, genes placed by orthology)]
- GNRH1 activates 102447193 [GNRHR]/102454259 [GNRHR].
- 102447193 [GNRHR]/102454259 [GNRHR] activates GNAS and GNA11/102454459 [GNAQ].
- GNAS activates ADCY1 group (ADCY1, ADCY2, ADCY3, ADCY4, ADCY5, ADCY6, ADCY7, ADCY8, ADCY9).
- ADCY1 group is linked to PRKACB/PRKACA via 3',5'-Cyclic AMP.
- PRKACB/PRKACA activates ATF4 by phosphorylation.
- GNA11/102454459 [GNAQ] activates PLCB4 group (PLCB4, PLCB1, PLCB3, PLCB2).
- PLCB4 group is linked to ITPR1/ITPR2/ITPR3 via D-myo-Inositol 1,4,5-trisphosphate.
- PLCB4 group is linked to PRKCA/PRKCB/PRKCD via Diacylglycerol.
- ITPR1/ITPR2/ITPR3 is linked to CALML3 group (CALML3, CALML6, CALM1, CALM3, CALM2, CALML4, 102452499 [CALM], 102458420 [CALM]) via Calcium cation.
- CALML3 group activates CAMK2D/CAMK2G/CAMK2A.
- PRKCA/PRKCB/PRKCD acts indirectly on MAP3K1 group (MAP3K1, MAP3K2, MAP3K3, MAP3K4, 102454880 [MAP3K3]), MAPK7, PLA2G4A group (PLA2G4A, PLA2G4B, PLA2G4E, 102451624 [PLA2G4], 106732453 [PLA2G4], 106732455 [PLA2G4], 102450053 [PLA2G4], 102448586 [PLA2G4], 102448831 [PLA2G4], 102449068 [PLA2G4], 102449310 [PLA2G4], 102452501 [PLA2G4], 102462875 [PLA2G4], 102446945 [PLA2G4], 112547289 [PLA2G4], 112547387 [PLA2G4], 102444412 [PLA2G4]), PLD2/PLD1, SRC and PTK2B.
- PRKCA/PRKCB/PRKCD activates RAF1 by phosphorylation.
- MAP3K1 group activates MAP2K3/MAP2K6 by phosphorylation.
- MAP2K3/MAP2K6 activates MAPK13 group (MAPK13, MAPK11, MAPK12, MAPK14) by phosphorylation.
- SRC acts indirectly on CDC42.
- SRC activates EGFR by phosphorylation.
- SRC indirectly activates HRAS group (HRAS, KRAS, NRAS, 102447251 [KRAS]).
- CDC42 acts indirectly on MAP3K1.
- MAP3K1 activates MAP2K4/MAP2K7 by phosphorylation.
- MAP2K4/MAP2K7 activates MAPK10/MAPK8/MAPK9 by phosphorylation.
- MAPK10/MAPK8/MAPK9 activates JUN by phosphorylation.
- EGFR activates GRB2.
- GRB2 activates SOS1/SOS2.
- SOS1/SOS2 activates HRAS group.
- HRAS group activates RAF1.
- RAF1 activates MAP2K1/MAP2K2 by phosphorylation.
- MAP2K1/MAP2K2 activates MAPK1 by phosphorylation.
- MAPK1 activates EGR1 by phosphorylation.
- MMP2 activates HBEGF.
- HBEGF activates EGFR.

[Genes]
- GNRH1 (106731384): progonadoliberin-1 [K05252]
- 102447193: gonadotropin-releasing hormone II receptor-like isoform X2 [K04280]
- 102454259: gonadotropin-releasing hormone II receptor-like isoform X2 [K04280]
- GNAS (102447036): guanine nucleotide-binding protein G(s) subunit alpha isoform X2 [K04632]
- ADCY1 (102445759): adenylate cyclase type 1 isoform X1 [K08041; EC 4.6.1.1]
- ADCY2 (102444057): adenylate cyclase type 2 isoform X1 [K08042; EC 4.6.1.1]
- ADCY3 (102463305): adenylate cyclase type 3 [K08043; EC 4.6.1.1]
- ADCY4 (102451515): adenylate cyclase type 4 isoform X1 [K08044; EC 4.6.1.1]
- ADCY5 (102461993): adenylate cyclase type 5 [K08045; EC 4.6.1.1]
- ADCY6 (102448834): adenylate cyclase type 6 [K08046; EC 4.6.1.1]
- ADCY7 (102449192): adenylate cyclase type 7 [K08047; EC 4.6.1.1]
- ADCY8 (102448969): adenylate cyclase type 8 isoform X1 [K08048; EC 4.6.1.1]
- ADCY9 (102448197): adenylate cyclase type 9 isoform X1 [K08049; EC 4.6.1.1]
- PRKACB (102454969): cAMP-dependent protein kinase catalytic subunit beta isoform X1 [K04345; EC 2.7.11.11]
- PRKACA (102458631): cAMP-dependent protein kinase catalytic subunit alpha isoform X2 [K04345; EC 2.7.11.11]
- ATF4 (102449551): cyclic AMP-dependent transcription factor ATF-4 [K04374]
- 102454459: guanine nucleotide-binding protein G(q) subunit alpha [K04634]
- GNA11 (102455465): guanine nucleotide-binding protein subunit alpha-11 [K04635]
- PLCB4 (102455767): 1-phosphatidylinositol 4,5-bisphosphate phosphodiesterase beta-4 isoform X1 [K05858; EC 3.1.4.11]
- PLCB1 (102460883): 1-phosphatidylinositol 4,5-bisphosphate phosphodiesterase beta-1 [K05858; EC 3.1.4.11]
- PLCB3 (102449462): 1-phosphatidylinositol 4,5-bisphosphate phosphodiesterase beta-3 [K05858; EC 3.1.4.11]
- PLCB2 (102461092): 1-phosphatidylinositol 4,5-bisphosphate phosphodiesterase beta-2 [K05858; EC 3.1.4.11]
- ITPR1 (102462538): LOW QUALITY PROTEIN: inositol 1,4,5-trisphosphate-gated calcium channel ITPR1 [K04958]
- ITPR2 (102453428): inositol 1,4,5-trisphosphate-gated calcium channel ITPR2 isoform X1 [K04959]
- ITPR3 (102449833): inositol 1,4,5-trisphosphate-gated calcium channel ITPR3 [K04960]
- CALML3 (102459065): calmodulin-like protein 3 [K02183]
- CALML6 (102462006): calmodulin-like protein 6 isoform X1 [K02183]
- CALM1 (102462265): calmodulin-1 [K02183]
- CALM3 (102454393): calmodulin-3 [K02183]
- 102452499: calmodulin isoform X2 [K02183]
- 102458420: neo-calmodulin-like [K02183]
- CALM2 (102456219): calmodulin-2 isoform X1 [K02183]
- CALM2 (102456795): calmodulin-2 isoform X1 [K02183]
- CALML4 (102452008): calmodulin-like protein 4 isoform X1 [K02183]
- CAMK2D (102445881): calcium/calmodulin-dependent protein kinase type II subunit delta isoform X2 [K04515; EC 2.7.11.17]
- CAMK2G (102452528): calcium/calmodulin-dependent protein kinase type II subunit gamma isoform X1 [K04515; EC 2.7.11.17]
- CAMK2A (102461772): calcium/calmodulin-dependent protein kinase type II subunit alpha isoform X1 [K04515; EC 2.7.11.17]
- PRKCA (102459336): protein kinase C alpha type isoform X1 [K02677; EC 2.7.11.13]
- PRKCB (102449325): protein kinase C beta type isoform X1 [K19662; EC 2.7.11.13]
- PRKCD (102451674): protein kinase C delta type isoform X1 [K06068; EC 2.7.11.13]
- CACNA1C (102451554): voltage-dependent L-type calcium channel subunit alpha-1C isoform X16 [K04850]
- CACNA1D (102447276): voltage-dependent L-type calcium channel subunit alpha-1D [K04851]
- CACNA1S (102453880): voltage-dependent L-type calcium channel subunit alpha-1S isoform X1 [K04857]
- MAP3K1 (102463619): mitogen-activated protein kinase kinase kinase 1 isoform X1 [K04416; EC 2.7.11.25]
- MAP3K2 (102448094): mitogen-activated protein kinase kinase kinase 2 [K04420; EC 2.7.11.25]
- 102454880: mitogen-activated protein kinase kinase kinase 3-like isoform X1 [K04421; EC 2.7.11.25]
- MAP3K3 (102454634): mitogen-activated protein kinase kinase kinase 3 isoform X1 [K04421; EC 2.7.11.25]
- MAP3K4 (102446659): mitogen-activated protein kinase kinase kinase 4 isoform X1 [K04428; EC 2.7.11.25]
- MAP2K3 (102454019): dual specificity mitogen-activated protein kinase kinase 3 isoform X1 [K04432; EC 2.7.12.2]
- MAP2K6 (102461243): dual specificity mitogen-activated protein kinase kinase 6 isoform X1 [K04433; EC 2.7.12.2]
- MAPK13 (102455939): mitogen-activated protein kinase 13 isoform X1 [K04441; EC 2.7.11.24]
- MAPK11 (102462429): mitogen-activated protein kinase 11 [K04441; EC 2.7.11.24]
- MAPK12 (102462672): mitogen-activated protein kinase 12 isoform X1 [K04441; EC 2.7.11.24]
- MAPK14 (102448785): mitogen-activated protein kinase 14 isoform X1 [K04441; EC 2.7.11.24]
- MAPK7 (102463278): mitogen-activated protein kinase 7 [K04464; EC 2.7.11.24]
- PLA2G4A (102458559): cytosolic phospholipase A2 isoform X1 [K16342; EC 3.1.1.4]
- 102451624: cytosolic phospholipase A2 gamma-like [K16342; EC 3.1.1.4]
- PLA2G4B (102451529): cytosolic phospholipase A2 beta isoform X1 [K16342; EC 3.1.1.4]
- 106732453: cytosolic phospholipase A2 gamma-like [K16342; EC 3.1.1.4]
- 106732455: cytosolic phospholipase A2 gamma-like [K16342; EC 3.1.1.4]
- 102450053: cytosolic phospholipase A2 gamma-like [K16342; EC 3.1.1.4]
- 102448586: cytosolic phospholipase A2 epsilon-like [K16342; EC 3.1.1.4]
- 102448831: cytosolic phospholipase A2 epsilon-like [K16342; EC 3.1.1.4]
- 102449068: cytosolic phospholipase A2 zeta-like isoform X2 [K16342; EC 3.1.1.4]
- 102449310: cytosolic phospholipase A2 zeta [K16342; EC 3.1.1.4]
- PLA2G4E (102452248): cytosolic phospholipase A2 epsilon isoform X1 [K16342; EC 3.1.1.4]
- 102452501: cytosolic phospholipase A2 epsilon [K16342; EC 3.1.1.4]
- 102462875: cytosolic phospholipase A2 gamma-like isoform X1 [K16342; EC 3.1.1.4]
- 102446945: cytosolic phospholipase A2 gamma-like isoform X1 [K16342; EC 3.1.1.4]
- 112547289: uncharacterized protein LOC112547289 [K16342; EC 3.1.1.4]
- 112547387: cytosolic phospholipase A2 gamma-like [K16342; EC 3.1.1.4]
- 102444412: cytosolic phospholipase A2 gamma-like [K16342; EC 3.1.1.4]
- PLD2 (102453375): phospholipase D2 [K01115; EC 3.1.4.4]
- PLD1 (102453139): phospholipase D1 [K01115; EC 3.1.4.4]
- SRC (102462669): proto-oncogene tyrosine-protein kinase Src isoform X1 [K05704; EC 2.7.10.2]
- CDC42 (102447391): cell division control protein 42 homolog isoform X1 [K04393]
- MAP2K4 (102452927): dual specificity mitogen-activated protein kinase kinase 4 isoform X1 [K04430; EC 2.7.12.2]
- MAP2K7 (102463924): dual specificity mitogen-activated protein kinase kinase 7 isoform X1 [K04431; EC 2.7.12.2]
- MAPK10 (102460734): mitogen-activated protein kinase 10 isoform X1 [K04440; EC 2.7.11.24]
- MAPK8 (102459702): mitogen-activated protein kinase 8 isoform X1 [K04440; EC 2.7.11.24]
- MAPK9 (102453224): mitogen-activated protein kinase 9 isoform X1 [K04440; EC 2.7.11.24]
- JUN (102455008): transcription factor Jun [K04448]
- CGA (102457567): glycoprotein hormones alpha chain [K08522]
- FSHB (102454454): follitropin subunit beta [K05250]
- PTK2B (102461932): protein-tyrosine kinase 2-beta isoform X1 [K05871; EC 2.7.10.2]
- MMP2 (102463152): 72 kDa type IV collagenase [K01398; EC 3.4.24.24]
- HBEGF (102455005): proheparin-binding EGF-like growth factor isoform X2 [K08523]
- EGFR (102443405): epidermal growth factor receptor isoform X2 [K04361; EC 2.7.10.1]
- GRB2 (102463609): growth factor receptor-bound protein 2 [K04364]
- SOS1 (102453319): son of sevenless homolog 1 [K03099]
- SOS2 (102458741): son of sevenless homolog 2 [K03099]
- HRAS (102457627): GTPase HRas isoform X1 [K02833]
- 102447251: LOW QUALITY PROTEIN: GTPase KRas-like [K07827]
- KRAS (102450646): GTPase KRas isoform X4 [K07827]
- NRAS (102447991): GTPase NRas [K07828]
- RAF1 (102458748): RAF proto-oncogene serine/threonine-protein kinase isoform X1 [K04366; EC 2.7.11.1]
- MAP2K1 (102443595): dual specificity mitogen-activated protein kinase kinase 1 isoform X1 [K04368; EC 2.7.12.2]
- MAP2K2 (102457075): dual specificity mitogen-activated protein kinase kinase 2 [K04369; EC 2.7.12.2]
- MAPK1 (102453948): mitogen-activated protein kinase 1 [K04371; EC 2.7.11.24]
- EGR1 (102461012): early growth response protein 1 [K09203]

[Compounds on the reference map, across all species]
Calcium cation; Diacylglycerol; Arachidonate; Phosphatidate; 3',5'-Cyclic AMP; D-myo-Inositol 1,4,5-trisphosphate

The pathway described above: GnRH signaling pathway - Pelodiscus sinensis (Chinese soft-shelled turtle)
KEGG pathway pss04912
Class: Organismal Systems > Endocrine system

Gonadotropin-releasing hormone (GnRH) secretion from the hypothalamus acts upon its receptor in the anterior pituitary to regulate the production and release of the gonadotropins, LH and FSH. The GnRHR is coupled to Gq/11 proteins to activate phospholipase C which transmits its signal to diacylglycerol (DAG) and inositol 1,4,5-trisphosphate (IP3). DAG activates the intracellular protein kinase C (PKC) pathway and IP3 stimulates release of intracellular calcium. In addition to the classical Gq/11, coupling of Gs is occasionally observed in a cell-specific fashion. Signaling downstream of protein kinase C (PKC) leads to transactivation of the epidermal growth factor (EGF) receptor and activation of mitogen-activated protein kinases (MAPKs), including extracellular-signal-regulated kinase (ERK), Jun N-terminal kinase (JNK) and p38 MAPK. Active MAPKs translocate to the nucleus, resulting in activation of transcription factors and rapid induction of early genes.

[Related pathways]
- MAPK signaling pathway; Calcium signaling pathway; Cytokine-cytokine receptor interaction; Neuroactive ligand-receptor interaction
